Ethylene mediated signaling

Organism: Glycine soja
Source: Plant Reactome R-GSO-5225756; GO: ethylene-activated signaling pathway (GO:0009873)

Inferred computationally, by protein orthology, from the curated rice pathway; names of forms and residue numbers follow that pathway's proteins.

Parent pathway: Ethylene biosynthesis and signaling

Steps:

Step 1. Transcription of OsETR2
Outputs: Homologues of OsETR2
Location: nucleoplasm
Positive regulators: Homologues of OsERF1
Where:
  Homologues of OsETR2 = any of LOC114369695, LOC114398200, LOC114371154, LOC114371212, LOC114403802, LOC114402346, LOC114407745, LOC114403428
  Homologues of OsERF1 = any of LOC114412203, LOC114374628, LOC114391418

Members (11): LOC114369695, LOC114371154, LOC114371212, LOC114374628, LOC114391418, LOC114398200, LOC114402346, LOC114403428, LOC114403802, LOC114407745, LOC114412203